Inorganic Ion Transport and Metabolism in Candidatus Nitrosopelagicus brevis
Subsystem of KBase model GCF_000812185.1, a genome-scale metabolic model of Candidatus Nitrosopelagicus brevis. It holds 4 reactions and 4 genes.
The model file names no subsystems; reactions are grouped by the subsystem or pathway that their identifiers have in BiGG, VMH, KEGG or MetaCyc, so a group may be only a fragment of its pathway.

1. iron (II) transport via ABC system
   H2O [cytosol] + ATP [cytosol] + Fe2+ [extracellular space] -> ADP [cytosol] + Phosphate [cytosol] + H+ [cytosol] + Fe2+ [cytosol]
   Genes: T478_RS04740

2. zinc transport via ABC system, EC 3.A.1.15.-, 7.2.2.s
   H2O [cytosol] + ATP [cytosol] + Zn2+ [extracellular space] -> ADP [cytosol] + Phosphate [cytosol] + Zn2+ [cytosol] + H+ [cytosol]
   Genes: T478_RS01170 and T478_RS01185 and T478_RS01180

3. ATP phosphohydrolase (ferric-ion-transporting), EC 3.6.3.30, 7.2.2.e
   H2O [cytosol] + ATP [cytosol] + fe3 [extracellular space] -> ADP [cytosol] + Phosphate [cytosol] + H+ [cytosol] + fe3 [cytosol]

4. copper uptake
   Cu2+ [extracellular space] -> Cu2+ [cytosol]